Glycerophospholipid metabolism in Rhodococcus equi 103S

Class: Membrane lipid metabolism. Proteins placed by automatic annotation (unreviewed entries).

Member: glycerol-3-phosphate dehydrogenase [NAD(P)(+)] (EC 1.1.1.94); glycerol-3-phosphate dehydrogenase (NAD(+)) (EC 1.1.1.8). Genes: gpdA2 (REQ_31290, A0A3S5Y9F2), gpsA (REQ_44820, A0A3S5YCY7)
  sn-glycerol 3-phosphate + NAD(+) = dihydroxyacetone phosphate + NADH + H(+) [RHEA:11092]
  sn-glycerol 3-phosphate + NADP(+) = dihydroxyacetone phosphate + NADPH + H(+) [RHEA:11096]
